A KEGG organism pathway
Organism: Aeromicrobium senzhongii (Prokaryotes > Bacteria > Actinomycetota > Aeromicrobium)
Projected from a reference pathway through KEGG orthologs, so not all of it need apply to this organism.

[Reactions]
- UDP-glucose => UDP-glucuronate. UDP-glucose + H2O + 2 NAD+ <=> UDP-glucuronate + 2 NADH + 2 H+ (R00286, EC 1.1.1.22). Catalysed by UDPglucose 6-dehydrogenase: H9L21_14720.
- Ascorbate => L-Ascorbate 6-phosphate. Protein N(pi)-phospho-L-histidine + Ascorbate <=> Protein histidine + L-Ascorbate 6-phosphate (R07671, EC 2.7.1.194). Catalysed by ascorbate PTS system EIIA or EIIAB component: H9L21_13705; ascorbate PTS system EIIB component: H9L21_13700; ascorbate PTS system EIIC component: H9L21_13695.
- D-Glucuronolactone <=> D-Glucarate. D-Glucuronolactone + NAD+ + 2 H2O <=> D-Glucarate + NADH + H+ (R02957, EC 1.2.1.3). Catalysed by aldehyde dehydrogenase (NAD+): H9L21_12655.
- 2,5-Dioxopentanoate <=> 2-Oxoglutarate. 2,5-Dioxopentanoate + NADP+ + H2O <=> 2-Oxoglutarate + NADPH + H+ (R00264, EC 1.2.1.3). Catalysed by aldehyde dehydrogenase (NAD+): H9L21_12655.

Name of this pathway: Ascorbate and aldarate metabolism - Aeromicrobium senzhongii
KEGG pathway asez00053
Class: Metabolism > Carbohydrate metabolism
